tricin biosynthesis

Organism: Glycine max
Source: SoyCyc table of 20230103 (computationally predicted pathway/genome database)

Identifier: PWY-7995
Pathway class: Flavonol Biosynthesis
Linked pathways: (2S)-naringenin -> flavonoid biosynthesis
Expected taxonomic range: Magnoliopsida
Expected taxonomic range: Magnoliopsida
References: PMID 26082402, 20730995, 25667313, 17350657, 17089164, 22705359, 20006366, 17943312

Summary (from the reference record of this pathway):
Tricin is a flavonoid typically distributed in sedges, palms, and grasses, including cereal crops such as rice (Oryza sativa), wheat (Triticum aestivum), barley (Hordeum vulgare), maize (Zea mays), and sorghum (Sorghum bicolor). It is found mostly as O-linked conjugates that serve as allelochemicals [PMID 20730995] and insect deterrents. Tricin is also found as a flavonoid monomer in monocot lignin, representing the first non-monolignol monomer involved in lignification [PMID 25667313]. Tricin is considered a major candidate to be developed as a nutraceutical because of its antioxidant [PMID 17350657], anticancer [PMID 17089164], anti-inflammatory [PMID 22705359], and cardiovascular-protective properties [PMID 20006366]. Tricin is produced in rice from the flavanone (2S)-naringenin, which is converted into the flavone apigenin. Two enzymatically distinct flavone synthases occur in plants - the soluble Fe2+/2-oxoglutarate-dependent dioxygenase EC 1.14.20.5, flavone synthase I, and the cytochrome P-450 EC 1.14.19.76, flavone synthase II. It has been shown that only the latter contributes to tricin formation, forming [PMID 26082402]. apigenin is hydroxylated at the C-3' position, followed by methylation of the hydroxyl group to form chrysoeriol. The main enzyme responsible for the hydroxylation is the cytochrmome P-450 CYP75B4, as a mutation in this gene results in complete absence of tricin derivatives [PMID 26082402]. The methylation can be catalyzed by a number of O-methyltransferases, such as ROMT-9 [PMID 26082402] and ROMT-15 [PMID 17943312]. CYP75B4 then catalyzes an additional hydroxylation, this time at position 5', forming selgin, which is methylated to tricin [PMID 26082402]. Note that tricin can also be formed from tricetin by the action of EC 2.1.1.175, tricin synthase, as described in tricetin methylation.

Reactions in order:
1. (2S)-naringenin + dioxygen + NADPH => apigenin + NADP+ + 2 H2O (EC 1.14.13; RXN-7650)
   enzyme: apigenin synthase, encoded by Glyma.12G067000, Glyma.12G067100
2. apigenin + a reduced [NADPH-hemoprotein reductase] + dioxygen => luteolin + an oxidized [NADPH-hemoprotein reductase] + H2O (EC 1.14.14.82; RXN66-587)
   enzyme: flavonoid 3'-monooxygenase, encoded by Glyma.19G258700, Glyma.19G240800, Glyma.06G202300, Glyma.05G021900, Glyma.05G147100, Glyma.05G022100, Glyma.05G021800, Glyma.07G052300, Glyma.07G039800, Glyma.01G061100, Glyma.08G104100, Glyma.17G077700, Glyma.16G021200, Glyma.16G008600
3. S-adenosyl-L-methionine + luteolin => H+ + S-adenosyl-L-homocysteine + chrysoeriol (EC 2.1.1.42; RXN-12616)
   enzyme: luteolin O-methyltransferase, encoded by SOMT-9
4. chrysoeriol + a reduced [NADPH-hemoprotein reductase] + dioxygen => 3'-O-methyltricetin + an oxidized [NADPH-hemoprotein reductase] + H2O (EC 1.14.14.M29; RXN-19652)
   no enzyme is linked to this step in the database
5. S-adenosyl-L-methionine + 3'-O-methyltricetin => H+ + S-adenosyl-L-homocysteine + 3',5'-O-dimethyltricetin (EC 2.1.1.169; RXN-11583)
   no enzyme is linked to this step in the database

Genes (17): Glyma.12G067000, Glyma.12G067100, Glyma.19G258700, Glyma.19G240800, Glyma.06G202300, Glyma.05G021900, Glyma.05G147100, Glyma.05G022100, Glyma.05G021800, Glyma.07G052300, Glyma.07G039800, Glyma.01G061100, Glyma.08G104100, Glyma.17G077700, Glyma.16G021200, Glyma.16G008600, SOMT-9
